Organism: Chryseobacterium glaciei. Proteins placed by automatic annotation (unreviewed entries).

Sub-pathway: phenylpyruvate from prephenate
Step 1 of 1: prephenate dehydratase (EC 4.2.1.51); chorismate mutase (EC 5.4.99.5). Genes: A0O34_01455 (A0A172Y1P2)
  prephenate + H(+) = 3-phenylpyruvate + CO2 + H2O [RHEA:21648]
  chorismate = prephenate [RHEA:13897]

Pathway: L-phenylalanine biosynthesis (amino-acid biosynthesis) in Chryseobacterium glaciei.
